Clusters of the STRING functional association network
Organism: Escherichia coli IAI1

rRNA-binding, and Rescue of stalled ribosome: yhdL, rpsD, rpsM, rplO, rpmD, rpsE, rplR, rplF, rpsH, rpsN, rplE, rplX, rplN, rplD
dUTP metabolic process, and CTP metabolic process: adk, dcd, ndk, pyrG, mazG, dut
Rescue of stalled ribosome, and rRNA binding: yhdL, rpsM, rpsE, rplF, rpsN, rplD
Mixed, incl. Purine ribonucleoside salvage, and Purine nucleobase catabolic process: hpt, gpt, yagQ, yagR, yagS, yagT, apt, rihB, xdhA, xdhB, xdhC, ygeW, ygeX, ygeY, yqeB, yqeC, ygfJ, ygfK, ssnA, ygfM, xdhD, guaD, ade
Purine ribonucleoside salvage, and Carboxylate reductase activity: hpt, gpt, yagQ, yagR, yagS, yagT, apt, rihB, xdhA, xdhB, xdhC, guaD, ade
Purine nucleobase catabolic process, and Carboxylate reductase activity: yagQ, yagR, yagS, yagT, xdhA, xdhB, xdhC, ade
Purine salvage, and Ribonucleoside catabolic process: hpt, gpt, apt, rihB, guaD
Mixed, incl. Selenocompound metabolism, and MobA-like NTP transferase: yqeB, yqeC, ygfJ, ygfK, ssnA, ygfM, xdhD
Mixed, incl. Nicotinate and nicotinamide metabolism, and Riboflavin metabolism: ribF, folA, coaE, nadC, panD, panC, panB, folK, phoA, acpH, yajI, nrdR, ribD, ribE, panE, nadD, nadA, pnuC, pncB, appA, cobB, ribA, pntB, pntA, folM, ribC, ydiA, nadE, pncA, nudB, folE, folX, folC, acpS, nadB, yfjB, ygaD, thyA, ribB, folB, folP, coaD, dfp, yigB, fre, sthA, coaA, nudC, aphA, nadR
Riboflavin metabolism, and Cellular modified amino acid biosynthetic process: ribF, folA, coaE, panD, panC, panB, folK, phoA, acpH, yajI, nrdR, ribD, ribE, panE, appA, ribA, folM, ribC, ydiA, nudB, folE, folX, folC, acpS, thyA, ribB, folB, folP, coaD, dfp, yigB, fre, coaA, aphA
Riboflavin metabolism, and Pteridine-containing compound biosynthetic process: ribF, folA, folK, phoA, yajI, nrdR, ribD, ribE, appA, ribA, folM, ribC, ydiA, nudB, folE, folX, folC, thyA, ribB, folB, folP, yigB, fre, aphA
Riboflavin metabolism: ribF, ribD, ribE, appA, ribA, ribC, ydiA, ribB, yigB, fre, aphA
Riboflavin metabolism: ribF, appA, ydiA, yigB, fre, aphA
Riboflavin metabolic process: ribD, ribE, ribA, ribC, ribB
Tetrahydrofolate biosynthetic process, and Nucleotide biosynthesis: folA, folK, folM, folC, thyA, folB, folP
Coenzyme A metabolic process, and Protein phosphopantetheinylation: coaE, acpH, acpS, coaD, dfp, coaA
Nicotinate and nicotinamide metabolism: nadC, nadD, nadA, pnuC, pncB, cobB, pntB, pntA, nadE, pncA, nadB, yfjB, ygaD, sthA, nudC, nadR
NAD(P)+ transhydrogenase activity, and Nicotinamide nucleotide biosynthetic process: cobB, pntB, pntA, nadE, yfjB, sthA, nadR
NAD biosynthetic process: nadC, nadA, pncB, pncA, nadB
Terpenoid backbone biosynthesis, and Exodeoxyribonuclease VII complex: yaaY, fkpB, ispH, rihC, dxr, ispU, dxs, ispA, xseB, ybjG, ispE, xseA, ispG, ispF, ispD, idi, bacA, ispB
Terpenoid backbone biosynthesis: ispH, dxr, dxs, ispA, xseB, ispE, xseA, ispG, ispF, ispD, idi
Isopentenyl diphosphate metabolic process: ispH, ispE, ispG, ispF, ispD
Mixed, incl. Inosine triphosphate pyrophosphatase-like, and Metalloprotease TldD/PmbA, N-terminal: yceF, yfiH, yggR, yggS, yggT, yggU, yggV, yggW, tldD, yhdP, rng, yhdE, CAR00208.1, yhgF, yicR, rph, pmbA, CAR01358.1, yjjX, pheL
Mixed, incl. Inosine triphosphate pyrophosphatase-like, and DEDD transposase family: yfiH, yggR, yggS, yggT, yggU, yggV, yggW, rph, CAR01358.1, yjjX, pheL
Mixed, incl. Type II/IV secretion system protein, and Anaerobic coproporphyrinogen-III oxidase: yggR, yggS, yggT, yggU, yggW
Mixed, incl. Metalloprotease TldD/PmbA, N-terminal, and Ribonuclease E/G: tldD, yhdP, rng, yhdE, CAR00208.1, pmbA
Citrate cycle (TCA cycle), and Propanoate metabolism: aceE, aceF, acnB, accA, prpR, prpB, prpC, prpD, prpE, gltA, sdhC, sdhD, sdhA, sdhB, sucA, sucC, sucD, ybhJ, ybiW, ybiY, fsaA, pflA, pflB, icd, adhE, acnA, sfcA, fumC, fumA, ydhZ, mqo, ackA, pta, accD, eutI, maeB, yfiD, yggD, ygiP, ttdA, ttdB, ygjE, tdcE, tdcD, mdh, yhdH, accB, accC, acs, fumB, frdD, frdC, frdB, frdA
Citrate cycle (TCA cycle): acnB, gltA, sdhC, sdhD, sdhA, sdhB, sucA, sucC, sucD, ybhJ, icd, acnA, sfcA, fumC, fumA, ydhZ, mqo, maeB, yggD, mdh, fumB, frdD, frdC, frdB, frdA
Citrate cycle (TCA cycle): sdhC, sdhD, sdhA, sdhB, sucA, sucC, sucD, sfcA, fumC, fumA, ydhZ, mqo, maeB, yggD, mdh, fumB, frdD, frdC, frdB, frdA
Succinate dehydrogenase activity, and Succinyl-CoA synthetase-like: sdhC, sdhD, sdhA, sdhB, sucA, sucC, sucD
Mixed, incl. Methylation, and K Homology domain: rplP, rpsC, rpsS, rplB, rplC
Fumarate hydratase activity, and Malate metabolic process: fumC, fumA, maeB, mdh, fumB
Aconitase family (aconitate hydratase), and Citrate synthase: acnB, gltA, ybhJ, icd, acnA
Propanoate metabolism, and Pyruvate dehydrogenase complex: aceE, aceF, accA, prpR, prpB, prpC, prpD, prpE, ybiW, ybiY, fsaA, pflA, pflB, adhE, ackA, pta, accD, eutI, yfiD, tdcE, tdcD, yhdH, accB, accC, acs
Mixed, incl. acyl-CoA biosynthetic process, and Formate acetyltransferase: aceE, aceF, accA, prpE, pflB, adhE, ackA, pta, accD, eutI, tdcE, tdcD, yhdH, accB, accC, acs
CoA carboxylase activity, and Formate acetyltransferase: accA, pflB, adhE, accD, eutI, tdcE, accB, accC
acetyl-CoA biosynthetic process, and Acetate/propionate kinase: prpE, ackA, pta, tdcD, yhdH, acs
Radical-activating enzyme, conserved site, and Glycine radical: ybiW, ybiY, fsaA, pflA, yfiD
Pentose phosphate pathway, and Glycolytic process: talB, gcd, gpmA, pgl, gapC, pykF, pps, pfkB, gapA, zwf, pykA, gnd, fbaB, dedA, usg, pdxB, talA, tktB, eno, serA, rpiA, fbaA, pgk, epd, yggF, tktA, rpe, pck, gpmI, pfkA, tpiA, glpX, ppc, pgi, CAR01066.1, fbp, ytjC
Pentose phosphate pathway, and Glycolysis: talB, gcd, pgl, gapC, pykF, pps, pfkB, gapA, zwf, pykA, gnd, fbaB, talA, tktB, eno, rpiA, fbaA, pgk, yggF, tktA, rpe, pck, pfkA, tpiA, glpX, ppc, pgi, CAR01066.1, fbp
